RNA processing > organelle machinery > RNA modification > tRNA modification > GTPase (TrmE)
Oryza sativa Kitaake, MapMan bin assignment (PLAZA 5.0)

Identifier: 16.11.3.1.2
Parent bin: RNA processing > organelle machinery > RNA modification > tRNA modification

Genes assigned to this bin (1):
- OsKitaake08g147900
